Cofactor and Prosthetic Group Biosynthesis in Idiomarina piscisalsi 10PY1A
Subsystem of EMBL GEMs Idiomarina piscisalsi 10PY1A, a genome-scale metabolic model of Idiomarina piscisalsi 10PY1A. It holds 125 reactions and 116 genes.
The model file names no subsystems; reactions are grouped by the subsystem or pathway that their identifiers have in BiGG, VMH, KEGG or MetaCyc, so a group may be only a fragment of its pathway.

- Chorismate + L-Glutamine → 4-amino-4-deoxychorismate + L-Glutamate in the cytosol. 4-amino-4-deoxychorismate synthase (EC 2.6.1.85), encoded by WP_088767362.1 and WP_088767851.1.
- 4-amino-4-deoxychorismate → 4-Aminobenzoate + H+ + Pyruvate in the cytosol. 4-aminobenzoate synthase (EC 4.1.3.38), encoded by WP_088768131.1 or WP_088768132.1.
- 4-Aminobenzoate + 6-hydroxymethyl-dihydropterin pyrophosphate → Dihydropteroate + Diphosphate in the cytosol. Dihydropteroate synthase (EC 2.5.1.15), encoded by WP_088768518.1.
- ATP + Dihydropteroate + L-Glutamate → ADP + 7,8-Dihydrofolate + H+ + Phosphate in the cytosol. Dihydrofolate synthase (EC 6.3.2.17), encoded by WP_088768555.1.
- 7,8-Dihydrofolate + H+ + NADPH ⇌ NADP+ + 5,6,7,8-Tetrahydrofolate in the cytosol. Dihydrofolate reductase (EC 1.5.1.3), encoded by WP_088767947.1 or WP_088768855.1.
- Glyceraldehyde 3-phosphate + H+ + Pyruvate → CO2 + 1-deoxy-D-xylulose 5-phosphate in the cytosol. 1-deoxy-D-xylulose 5-phosphate synthase (EC 2.2.1.7), encoded by WP_088767517.1.
- 1-deoxy-D-xylulose 5-phosphate + H+ + NADPH → 2-C-methyl-D-erythritol 4-phosphate + NADP+ in the cytosol. 1-deoxy-D-xylulose reductoisomerase (EC 1.1.1.267), encoded by WP_088768397.1.
- 2-C-methyl-D-erythritol 4-phosphate + CTP + H+ → 4-(cytidine 5'-diphospho)-2-C-methyl-D-erythritol + Diphosphate in the cytosol. 2-C-methyl-D-erythritol 4-phosphate cytidylyltransferase (EC 2.7.7.60), encoded by WP_088768337.1.
- 4-(cytidine 5'-diphospho)-2-C-methyl-D-erythritol + ATP → 2-phospho-4-(cytidine 5'-diphospho)-2-C-methyl-D-erythritol + ADP + H+ in the cytosol. 4-(cytidine 5'-diphospho)-2-C-methyl-D-erythritol kinase (EC 2.7.1.148), encoded by WP_088768477.1.
- 2-phospho-4-(cytidine 5'-diphospho)-2-C-methyl-D-erythritol → 2-C-methyl-D-erythritol 2,4-cyclodiphosphate + CMP in the cytosol. 2-C-methyl-D-erythritol 2,4-cyclodiphosphate synthase (EC 4.6.1.12), encoded by WP_088768336.1.
- 2-C-methyl-D-erythritol 2,4-cyclodiphosphate + NADH → 1-hydroxy-2-methyl-2-(E)-butenyl 4-diphosphate + H2O + NAD+ in the cytosol. 2C-methyl-D-erythritol 2,4 cyclodiphosphate dehydratase, encoded by WP_088767591.1.
- H+ + 1-hydroxy-2-methyl-2-(E)-butenyl 4-diphosphate + NADH → Dimethylallyl diphosphate + H2O + NAD+ in the cytosol. 1-hydroxy-2-methyl-2-(E)-butenyl 4-diphosphate reductase (dmpp) (EC 1.17.1.2), encoded by WP_088768115.1 or WP_088768646.1.
- Dimethylallyl diphosphate + Isopentenyl diphosphate → Geranyl diphosphate + Diphosphate in the cytosol. Dimethylallyltranstransferase (EC 2.5.1.1), encoded by WP_088767518.1.
- Geranyl diphosphate + Isopentenyl diphosphate → Farnesyl diphosphate + Diphosphate in the cytosol. Geranyltranstransferase (EC 2.5.1.10), encoded by WP_088767518.1.
- Farnesyl diphosphate + H2O + Protoheme → Heme O + Diphosphate in the cytosol. Heme O synthase (EC 2.5.1.-), encoded by WP_088769116.1.
- Farnesyl diphosphate + 5 Isopentenyl diphosphate → All-trans-Octaprenyl diphosphate + 5 Diphosphate in the cytosol. Octaprenyl pyrophosphate synthase (EC 2.5.1.90), encoded by WP_088768857.1.
- 1,4-Dihydroxy-2-naphthoate + All-trans-Octaprenyl diphosphate → 2-Demethylmenaquinone 8 + CO2 + H+ + Diphosphate in the cytosol. 1,4-dihydroxy-2-naphthoate octaprenyltransferase, no gene assigned.
- 2-Demethylmenaquinone 8 + S-Adenosyl-L-methionine → S-Adenosyl-L-homocysteine + H+ + Menaquinone 8 in the cytosol. S-adenosylmethione:2-demethylmenaquinone methyltransferase, encoded by WP_088767237.1 or WP_088767315.1.
- L-Aspartate + Menaquinone 8 → H+ + Iminoaspartate + Menaquinol 8 in the cytosol. L-aspartate oxidase, encoded by WP_088768374.1.
- Dihydroxyacetone phosphate + Iminoaspartate → 2 H2O + Phosphate + Quinolinate in the cytosol. Quinolinate synthase (EC 2.5.1.72), encoded by WP_088768607.1.
- 2 H+ + 5-Phospho-alpha-D-ribose 1-diphosphate + Quinolinate → CO2 + Nicotinate D-ribonucleotide + Diphosphate in the cytosol. Nicotinate-nucleotide diphosphorylase (carboxylating) (EC 2.4.2.19), encoded by WP_088768874.1.
- 4-Hydroxybenzoate + All-trans-Octaprenyl diphosphate → 3-Octaprenyl-4-hydroxybenzoate + Diphosphate in the cytosol. Hydroxybenzoate octaprenyltransferase (EC 2.5.1.39), encoded by WP_088769098.1.
- 3-Octaprenyl-4-hydroxybenzoate + H+ → 2-Octaprenylphenol + CO2 in the cytosol. Octaprenyl-hydroxybenzoate decarboxylase (EC 4.1.1.98), encoded by WP_088767327.1.
- 2-Octaprenylphenol + 0.5 O2 → 2-Octaprenyl-6-hydroxyphenol in the cytosol. 2-Octaprenylphenol hydroxylase, encoded by WP_088767317.1.
- Farnesyl diphosphate + 8 Isopentenyl diphosphate → 8 Diphosphate + Undecaprenyl diphosphate in the cytosol. Undecaprenyl diphosphate synthase (EC 2.5.1, 2.5.1.31, 2.5.1.), encoded by WP_088768399.1.
- H+ + 1-hydroxy-2-methyl-2-(E)-butenyl 4-diphosphate + NADH → H2O + Isopentenyl diphosphate + NAD+ in the cytosol. 1-hydroxy-2-methyl-2-(E)-butenyl 4-diphosphate reductase (ipdp) (EC 1.17.1.2), encoded by WP_088768115.1 or WP_088768646.1.
- 2-C-methyl-D-erythritol 2,4-cyclodiphosphate + 2 Flavodoxin reduced + H+ → 2 Flavodoxin semi oxidized + 1-hydroxy-2-methyl-2-(E)-butenyl 4-diphosphate + H2O in the cytosol. 2C-methyl-D-erythritol 2,4 cyclodiphosphate dehydratase, encoded by (WP_088767591.1 and WP_088768011.1) or (WP_088767591.1 and WP_088769385.1).
- 1-deoxy-D-xylulose 5-phosphate + NAD+ + O-Phospho-4-hydroxy-L-threonine → CO2 + H+ + 2 H2O + NADH + Pyridoxine 5'-phosphate + Phosphate in the cytosol. Pyridoxine 5'-phosphate synthase, encoded by WP_088767446.1 and WP_088768364.1.
- O2 + Pyridoxine 5'-phosphate → Hydrogen peroxide + Pyridoxal 5'-phosphate in the cytosol. Pyridoxine 5'-phosphate oxidase (EC 1.4.3.5), encoded by WP_088768729.1 or WP_088769033.1.
- D-Alanine + Pyridoxal 5'-phosphate → Pyridoxamine 5'-phosphate + Pyruvate in the cytosol. D-alanine transaminase, encoded by WP_088767729.1 or WP_088769418.1 or (WP_088767729.1 and WP_088769418.1).
- H2O + O2 + Pyridoxamine 5'-phosphate → Hydrogen peroxide + Ammonium + Pyridoxal 5'-phosphate in the cytosol. Pyridoxamine 5'-phosphate oxidase (EC 1.4.3.5), encoded by WP_088768729.1 or WP_088769033.1.
- L-Alanine + Pyridoxal 5'-phosphate → Pyridoxamine 5'-phosphate + Pyruvate in the cytosol. Alanine transaminase, encoded by WP_088767729.1 or WP_088769418.1 or (WP_088767729.1 and WP_088769418.1).
- ATP + L-Cysteine + 1-deoxy-D-xylulose 5-phosphate + L-Tyrosine → 4-Methyl-5-(2-phosphoethyl)-thiazole + L-Alanine + AMP + CO2 + H+ + H2O + Diphosphate + 4-Hydroxy-benzyl alcohol in the cytosol. Thiazole phosphate synthesis, encoded by WP_088767515.1 or WP_088768346.1 or (WP_088767522.1 and WP_088767586.1 and WP_088768345.1 and WP_088768346.1 and WP_088768347.1 and WP_088768348.1).
- 2-Methyl-4-amino-5-hydroxymethylpyrimidine diphosphate + 4-Methyl-5-(2-phosphoethyl)-thiazole + H+ → Diphosphate + Thiamin monophosphate in the cytosol. Thiamine-phosphate diphosphorylase (EC 2.5.1.3), encoded by WP_088768344.1.
- ATP + Thiamin monophosphate → ADP + Thiamine diphosphate in the cytosol. Thiamine-phosphate kinase (EC 2.7.4.16), encoded by WP_088767515.1 or WP_088767522.1.
- ATP + Dehydroglycine + 1-deoxy-D-xylulose 5-phosphate + H+ + IscS with bound sulfur + NADPH → 4-Methyl-5-(2-phosphoethyl)-thiazole + AMP + CO2 + 2 H2O + IscS sulfur acceptor protein + NADP+ + Diphosphate in the cytosol. Thiazole phosphate synthesis, encoded by WP_088767522.1 and WP_088767586.1 and WP_088768345.1 and WP_088768346.1 and WP_088768348.1.
- L-Cysteine + IscS sulfur acceptor protein → L-Alanine + IscS with bound sulfur in the cytosol. ISC Cysteine desulfuration, encoded by WP_088767586.1 or WP_088768575.1.
- ATP + L-Cysteine + L-Glutamate → ADP + Gamma-L-Glutamyl-L-cysteine + H+ + Phosphate in the cytosol. Gamma-glutamylcysteine synthetase (EC 6.3.2.2), encoded by WP_088767830.1.
- ATP + Gamma-L-Glutamyl-L-cysteine + Glycine → ADP + Reduced glutathione + H+ + Phosphate in the cytosol. Glutathione synthetase (EC 6.3.2.3), encoded by WP_088767458.1.
- Formaldehyde + Reduced glutathione ⇌ Hydroxymethylglutathione in the cytosol. Formaldehyde glutathione ligase (spontaneous) (EC 4.4.1.22), spontaneous (no gene).
- Hydroxymethylglutathione + NAD+ ⇌ S-Formylglutathione + H+ + NADH in the cytosol. Formaldehyde dehydrogenase (EC 1.1.1, 1.1.1.284), encoded by WP_088767795.1.
- S-Formylglutathione + H2O → Formate + Reduced glutathione + H+ in the cytosol. S-Formylglutathione hydralase (EC 3.1.2.12), encoded by WP_088769349.1.
- Oxidized glutathione + H+ + NADPH ⇌ 2 Reduced glutathione + NADP+ in the cytosol. Glutathione oxidoreductase (EC 1.8.1.7), encoded by WP_088767355.1.
- ATP + L-Glutamate + TRNA (Glu) → AMP + L-Glutamyl-tRNA(Glu) + Diphosphate in the cytosol. Glutamyl-tRNA synthetase (EC 6.1.1.24), encoded by WP_088767428.1 or WP_088767797.1.
- L-Glutamyl-tRNA(Glu) + H+ + NADPH → L-Glutamate 1-semialdehyde + NADP+ + TRNA (Glu) in the cytosol. Glutamyl-tRNA reductase (EC 1.2.1.70), encoded by WP_088768475.1.
- L-Glutamate 1-semialdehyde ⇌ 5-Amino-4-oxopentanoate in the cytosol. Glutamate-1-semialdehyde aminotransferase (EC 5.4.3.8), encoded by WP_088767432.1.
- 2 5-Amino-4-oxopentanoate → H+ + 2 H2O + Porphobilinogen in the cytosol. Porphobilinogen synthase (EC 4.2.1.24), encoded by WP_088767323.1.
- H2O + 4 Porphobilinogen → Hydroxymethylbilane + 4 Ammonium in the cytosol. Hydroxymethylbilane synthase (EC 4.3.1.8), encoded by WP_088767152.1.
- Hydroxymethylbilane → H2O + Uroporphyrinogen III in the cytosol. Uroporphyrinogen-III synthase (EC 4.2.1.75), encoded by WP_088767151.1.
- 4 H+ + Uroporphyrinogen III → 4 CO2 + Coproporphyrinogen III in the cytosol. Uroporphyrinogen decarboxylase (uroporphyrinogen III) (EC 4.1.1.37), encoded by WP_088767376.1.
- Coproporphyrinogen III + 2 H+ + O2 → 2 CO2 + 2 H2O + Protoporphyrinogen IX in the cytosol. Coproporphyrinogen oxidase (O2 required) (EC 1.3.3.3), encoded by WP_088769295.1.
- 1.5 O2 + Protoporphyrinogen IX → 3 H2O + Protoporphyrin in the cytosol. Protoporphyrinogen oxidase (aerobic) (EC 1.3.3.4), encoded by WP_088767434.1 or WP_088768474.1.
- Fe2+ + Protoporphyrin → 2 H+ + Protoheme in the cytosol. Ferrochelatase (EC 4.99.1.1), encoded by WP_088767341.1.
- 2 S-Adenosyl-L-methionine + Coproporphyrinogen III → 2 CO2 + 2 5'-Deoxyadenosine + 2 L-Methionine + Protoporphyrinogen IX in the cytosol. Oxygen Independent coproporphyrinogen-III oxidase (EC 1.3.99.22), encoded by WP_088767638.1 or WP_088769190.1.
- 5'-Deoxyadenosine + H2O → 5'-deoxyribose + Adenine in the cytosol. 5'-deoxyadenosine nuclosidase, no gene assigned.
- L-Glutamate + 2-Oxo-3-hydroxy-4-phosphobutanoate ⇌ 2-Oxoglutarate + O-Phospho-4-hydroxy-L-threonine in the cytosol. O-Phospho-4-hydroxy-L-threonine:2-oxoglutarate aminotransferase (EC 2.6.1.52), encoded by WP_088768111.1.
- 2-Demethylmenaquinol 8 + S-Adenosyl-L-methionine → S-Adenosyl-L-homocysteine + H+ + Menaquinol 8 in the cytosol. S-adenosylmethione:2-demthylmenaquinole methyltransferase (menaquinone 8) (EC 2.1.1.163), encoded by WP_088767315.1.
- 5-amino-1-(5-phospho-D-ribosyl)imidazole + H2O → 4-Amino-2-methyl-5-phosphomethylpyrimidine + 2 Formate + 4 H+ in the cytosol. 4-amino-2-methyl-5-phosphomethylpyrimidine synthetase, encoded by WP_088768343.1.
- 4-Amino-2-methyl-5-phosphomethylpyrimidine + ATP → 2-Methyl-4-amino-5-hydroxymethylpyrimidine diphosphate + ADP in the cytosol. Phosphomethylpyrimidine kinase (EC 2.7.4.7), no gene assigned.
- 5-amino-1-(5-phospho-D-ribosyl)imidazole + H2O + NAD+ → 4-Amino-2-methyl-5-phosphomethylpyrimidine + 2 Formate + 3 H+ + NADH in the cytosol. 4-amino-2-methyl-5-phosphomethylpyrimidine synthetase, encoded by WP_088768343.1.
- L-Aspartate + H+ → Beta-Alanine + CO2 in the cytosol. Aspartate 1-decarboxylase (EC 4.1.1.15), encoded by WP_088767423.1.
- Beta-Alanine + ATP + (R)-Pantoate → AMP + H+ + (R)-Pantothenate + Diphosphate in the cytosol. Pantothenate synthase (EC 6.3.2.1), encoded by WP_088767424.1.
- ATP + (R)-Pantothenate → D-4'-Phosphopantothenate + ADP + H+ in the cytosol. Pantothenate kinase (EC 2.7.1.33), encoded by WP_088767618.1.
- D-4'-Phosphopantothenate + CTP + L-Cysteine → N-((R)-4-Phosphopantothenoyl)-L-cysteine + CMP + H+ + Diphosphate in the cytosol. Phosphopantothenate-cysteine ligase (EC 6.3.2.5), encoded by WP_088769136.1.
- N-((R)-4-Phosphopantothenoyl)-L-cysteine + H+ → CO2 + Pantetheine 4'-phosphate in the cytosol. Phosphopantothenoylcysteine decarboxylase (EC 4.1.1.36), encoded by WP_088769136.1.
- ATP + H+ + Pantetheine 4'-phosphate → Dephospho-CoA + Diphosphate in the cytosol. Pantetheine-phosphate adenylyltransferase (EC 2.7.7.3), encoded by WP_088769089.1.
- ATP + Dephospho-CoA → ADP + CoA + H+ in the cytosol. Dephospho-CoA kinase (EC 2.7.1.24), encoded by WP_088768880.1.
- L-Aspartate + Ubiquinone-8 → H+ + Iminoaspartate + Ubiquinol-8 in the cytosol. L-aspartate oxidase, encoded by WP_088768374.1.
- L-Aspartate + Fumarate → H+ + Iminoaspartate + Succinate in the cytosol. L-aspartate oxidase (EC 1.5.99), encoded by WP_088768374.1.
- L-Aspartate + O2 → H+ + Hydrogen peroxide + Iminoaspartate in the cytosol. L-aspartate oxidase (EC 1.4.3.16), encoded by WP_088768374.1.
- L-Cysteine + Dethiobiotin → L-Alanine + Biotin + 2 H+ in the cytosol. Biotin synthase (ala-L producing), encoded by WP_088768143.1.
- Dethiobiotin + 2 Sulfur ⇌ Biotin + Hydrogen sulfide in the cytosol. Biotin synthase (EC 2.8.1.6), no gene assigned.
- S-Adenosyl-L-methionine + Dethiobiotin + Sulfur → Biotin + 5'-Deoxyadenosine + H+ + L-Methionine in the cytosol. Biotin synthase (EC 2.8.1.6), encoded by WP_088768143.1.
- Chorismate → 4-Hydroxybenzoate + Pyruvate in the cytosol. Chorismate pyruvate lyase (EC 4.1.3.40), encoded by WP_088769096.1.
- D-Ribulose 5-phosphate → 3,4-dihydroxy-2-butanone 4-phosphate + Formate + H+ in the cytosol. 3,4-Dihydroxy-2-butanone-4-phosphate synthase (EC 4.1.99.12), encoded by WP_088767731.1.
- 4-(1-D-Ribitylamino)-5-aminouracil + 3,4-dihydroxy-2-butanone 4-phosphate → 6,7-Dimethyl-8-(1-D-ribityl)lumazine + 2 H2O + Phosphate in the cytosol. Riboflavin synthase (EC 2.5.1.78), encoded by WP_053953707.1 or WP_088768072.1.
- 2 6,7-Dimethyl-8-(1-D-ribityl)lumazine → 4-(1-D-Ribitylamino)-5-aminouracil + Riboflavin in the cytosol. Riboflavin synthase (EC 2.5.1.9), encoded by WP_053953707.1.
- H+ + NADPH + Riboflavin → NADP+ + Reduced riboflavin in the cytosol. Flavin reductase (EC 1.5.1.41), encoded by WP_088767328.1.
- H+ + NADH + Riboflavin → NAD+ + Reduced riboflavin in the cytosol. Flavin reductase (NAD) (EC 1.5.1.41), encoded by WP_088767328.1.
- ATP + Riboflavin → ADP + FMN + H+ in the cytosol. Riboflavin kinase (EC 2.7.1.26), encoded by WP_088768650.1.
- ATP + FMN + H+ → FAD + Diphosphate in the cytosol. FMN adenylyltransferase (EC 2.7.7.2), encoded by WP_088768650.1.
- FMN + H+ + NADH → Reduced FMN + NAD+ in the cytosol. FMN reductase (EC 1.5.1.42), encoded by WP_088767328.1 or WP_088767895.1.
- FMN + H+ + NADPH → Reduced FMN + NADP+ in the cytosol. FMN reductase (EC 1.5.1.39), encoded by WP_088767328.1.
- 2,3-dihydroxybenzoylserine + H2O → 2,3-Dihydroxybenzoate + H+ + L-Serine in the cytosol. 2 3 dihydroxybenzoylserine hydrolase, no gene assigned.
- 2,3-Dihydroxybenzoate + ATP → (2,3-Dihydroxybenzoyl)adenylate + Diphosphate in the cytosol. 2,3-dihydroxybenzoate adenylate synthase (EC 2.7.7.58), no gene assigned.
- 3 (2,3-Dihydroxybenzoyl)adenylate + 3 L-seryl-AMP → 6 AMP + Enterochelin + 9 H+ in the cytosol. Enterochelin synthase, no gene assigned.
- ATP + H+ + L-Serine ⇌ Diphosphate + L-seryl-AMP in the cytosol. (L-seryl)adenylate synthase, no gene assigned.
- H+ + O-Succinylbenzoyl-CoA → 1,4-dihydroxy-2-napthoyl-CoA + H2O in the cytosol. 1,4-dihydroxy-2-napthoyl-CoA synthase, no gene assigned.
- 1,4-dihydroxy-2-napthoyl-CoA + H2O → CoA + 1,4-Dihydroxy-2-naphthoate + H+ in the cytosol. 1,4-dihydroxy-2-napthoyl-CoA thioesterase, encoded by WP_088768612.1.
- D-Erythrose 4-phosphate + H2O + NAD+ ⇌ 4-Phospho-D-erythronate + 2 H+ + NADH in the cytosol. Erythrose 4-phosphate dehydrogenase (EC 1.2.1.72), encoded by WP_088767462.1 or WP_088767528.1.
- 4-Phospho-D-erythronate + NAD+ ⇌ H+ + NADH + 2-Oxo-3-hydroxy-4-phosphobutanoate in the cytosol. Erythronate 4-phosphate (4per) dehydrogenase (EC 1.1.1.290), encoded by WP_088768560.1.
- FAD + H+ + NADH → FADH2 + NAD+ in the cytosol. FAD reductase (EC 1.5.1.45), encoded by WP_088767328.1.
- FADH2 + 2 Fe3+ → FAD + 2 Fe2+ + 2 H+ in the cytosol. Fe(III) reduction, encoded by WP_088767328.1.
- ATP + FADH2 + 2 Fe2+ + H2O + SufBCD with bound [2Fe-2S] cluster + 2 SufSE with bound sulfur → ADP + FAD + 7 H+ + Phosphate + SufBCD with two bound [2Fe-2S] clusters + 2 SufSE sulfur acceptor complex in the cytosol. SUF [2Fe-2S] Synthesis II, no gene assigned.
- FADH2 + 2 H+ + SufBCD with two bound [2Fe-2S] clusters → FAD + SufBCD with bound [4Fe-4S] cluster in the cytosol. SUF [4Fe-4S] Reduction, encoded by WP_088769218.1 and WP_088769219.1 and WP_088769220.1.
- 4 H+ + SufBCD with bound [4Fe-4S] cluster → [4Fe-4S] iron-sulfur cluster + SufBCD scaffold complex in the cytosol. SUF [4Fe-4S] Transfer, encoded by WP_088769218.1 and WP_088769219.1 and WP_088769220.1 and WP_088769222.1.
- [4Fe-4S] iron-sulfur cluster + 2 S-Adenosyl-L-methionine + H+ + NAD+ + Octanoate (protein bound) → [2Fe-2S] iron-sulfur cluster + 2 5'-Deoxyadenosine + 2 Fe2+ + Lipoate (protein bound) + 2 L-Methionine + NADH in the cytosol. Lipoate synthase, encoded by WP_088768507.1.
- [2Fe-2S] iron-sulfur cluster + S-Adenosyl-L-methionine + Dethiobiotin → [2Fe-1S] desulfurated iron-sulfur cluster + Biotin + 5'-Deoxyadenosine + H+ + L-Methionine in the cytosol. Biotin synthase, encoded by WP_088768143.1.
- [2Fe-1S] desulfurated iron-sulfur cluster + ATP + H2O + SufBCD scaffold complex + SufSE with bound sulfur → ADP + 5 H+ + Phosphate + SufBCD with bound [2Fe-2S] cluster + SufSE sulfur acceptor complex in the cytosol. SUF [2Fe-2S] regeneration, encoded by WP_088769218.1 and WP_088769219.1 and WP_088769220.1 and WP_088769221.1 and WP_088769224.1.
- 4 H+ + SufBCD with bound [2Fe-2S] cluster → [2Fe-2S] iron-sulfur cluster + SufBCD scaffold complex in the cytosol. SUF [2Fe-2S] Transfer, encoded by WP_088769218.1 and WP_088769219.1 and WP_088769220.1 and WP_088769222.1.
- L-Cysteine + SufSE sulfur acceptor complex → L-Alanine + SufSE with bound sulfur in the cytosol. SUF Cysteine desulfuration, encoded by WP_088769221.1 and WP_088769224.1.
- ATP + GDP → AMP + H+ + Guanosine 3',5'-bis(diphosphate) in the cytosol. GDP diphosphokinase (EC 2.7.6.5), encoded by WP_088767307.1 or WP_088768362.1.
- H2O + Guanosine 3',5'-bis(diphosphate) → GDP + Diphosphate in the cytosol. Guanosine-3',5'-bis(diphosphate) 3'-diphosphatase (EC 3.1.7.2), encoded by WP_088767307.1.
- GTP + H2O → 2-Amino-4-hydroxy-6-(erythro-1,2,3-trihydroxypropyl)dihydropteridine triphosphate + Formate + H+ in the cytosol. GTP cyclohydrolase I (EC 3.5.4.16), no gene assigned.
- 2-Amino-4-hydroxy-6-(erythro-1,2,3-trihydroxypropyl)dihydropteridine triphosphate + H2O → Dihydroneopterin monophosphate + H+ + Diphosphate in the cytosol. Dihydroneopterin triphosphate pyrophosphatase (EC 3.6.1.67), encoded by WP_088768161.1 or WP_088768834.1 or WP_088768883.1 or WP_088769319.1.
- Dihydroneopterin monophosphate + H2O → Dihydroneopterin + Phosphate in the cytosol. Dihydroneopterin monophosphate dephosphorylase (EC 3.6.1.-), encoded by WP_088768161.1 or WP_088768291.1 or WP_088768834.1 or WP_088769319.1.
- Dihydroneopterin ⇌ 6-hydroxymethyl dihydropterin + Glycolaldehyde in the cytosol. Dihydroneopterin aldolase reversible (EC 4.1.2.25), encoded by WP_058576106.1.
- 6-hydroxymethyl dihydropterin + ATP → 6-hydroxymethyl-dihydropterin pyrophosphate + AMP + H+ in the cytosol. 6-hydroxymethyl-dihydropterin pyrophosphokinase (EC 2.7.6.3), encoded by WP_088767426.1 or WP_088767438.1 or WP_088767648.1.
- GTP + 3 H2O → 2,5-Diamino-6-(ribosylamino)-4-(3H)-pyrimidinone 5'-phosphate + Formate + 2 H+ + Diphosphate in the cytosol. GTP cyclohydrolase II (25drapp) (EC 3.5.4.25), no gene assigned.
- 2,5-Diamino-6-(ribosylamino)-4-(3H)-pyrimidinone 5'-phosphate + H+ + H2O → 5-Amino-6-(5'-phosphoribosylamino)uracil + Ammonium in the cytosol. Diaminohydroxyphosphoribosylaminopryrimidine deaminase (25drapp) (EC 3.5.4.26), encoded by WP_088767730.1.
- 5-Amino-6-(5'-phosphoribosylamino)uracil + H+ + NADPH → 5-Amino-6-(5'-phosphoribitylamino)uracil + NADP+ in the cytosol. 5-amino-6-(5-phosphoribosylamino)uracil reductase (EC 1.1.1.193), encoded by WP_088767730.1.
- 5-Amino-6-(5'-phosphoribitylamino)uracil + H2O → 4-(1-D-Ribitylamino)-5-aminouracil + Phosphate in the cytosol. Pyrimidine phosphatase (EC 3.1.3.-), encoded by WP_088768755.1.
- ATP + GTP → AMP + Guanosine 3'-diphosphate 5'-triphosphate + H+ in the cytosol. GTP diphosphokinase (EC 2.7.6.5), encoded by WP_088768362.1.
- Guanosine 3'-diphosphate 5'-triphosphate + H2O → GTP + Diphosphate in the cytosol. Guanosine 3'-diphosphate 5'-triphosphate 3'-diphosphatase (EC 3.1.7.2), encoded by WP_088767307.1.
- Guanosine 3'-diphosphate 5'-triphosphate + H2O → H+ + Phosphate + Guanosine 3',5'-bis(diphosphate) in the cytosol. Guanosine-5'-triphosphate,3'-diphosphate diphosphatase (EC 3.6.1.40), encoded by WP_088767324.1.
- 4-Amino-5-hydroxymethyl-2-methylpyrimidine + ATP → 4-Amino-2-methyl-5-phosphomethylpyrimidine + ADP + H+ in the cytosol. Hydroxymethylpyrimidine kinase (ATP) (EC 2.7.1.49), encoded by WP_088767854.1.
- H+ + Octanoyl-ACP (n-C8:0ACP) → Acyl carrier protein + Octanoate (protein bound) in the cytosol. Lipoyl(octanoyl) transferase, encoded by WP_088768506.1.
- 3-Methyl-2-oxobutanoate + H2O + 5,10-Methylenetetrahydrofolate → 2-Dehydropantoate + 5,6,7,8-Tetrahydrofolate in the cytosol. 3-methyl-2-oxobutanoate hydroxymethyltransferase (EC 2.1.2.11), encoded by WP_088767425.1.
- 2-Dehydropantoate + H+ + NADPH → NADP+ + (R)-Pantoate in the cytosol. 2-dehydropantoate 2-reductase (EC 1.1.1.169), encoded by WP_088767732.1.
- H2O + NAD+ → AMP + 2 H+ + NMN in the cytosol. NAD diphosphatase (EC 3.6.1.9), encoded by WP_088767375.1 or WP_088767857.1.
- ATP + H+ + NMN → NAD+ + Diphosphate in the cytosol. Nicotinamide-nucleotide adenylyltransferase (EC 2.7.7.18), encoded by WP_088768497.1.
- ATP + NAD+ → ADP + H+ + NADP+ in the cytosol. NAD kinase (EC 2.7.1.23), encoded by WP_088768532.1.
- ATP + Deamino-NAD+ + Ammonium → AMP + H+ + NAD+ + Diphosphate in the cytosol. NAD synthase (nh3) (EC 6.3.1.5), encoded by WP_088769397.1.
- H2O + Nicotinamide → Nicotinate + Ammonium in the cytosol. Nicotinamidase (EC 3.5.1.19), encoded by WP_088769240.1 or WP_088769282.1.
- S-Adenosyl-L-methionine + NADPH + L-Tyrosine → P-Cresol + 5'-Deoxyadenosine + Dehydroglycine + H+ + L-Methionine + NADP+ in the cytosol. Tyrosine lyase (EC 4.1.99.19), encoded by WP_088768347.1.

Genes: WP_088768131.1, WP_088768132.1, WP_088767362.1, WP_088767851.1, WP_088767729.1, WP_088769418.1, WP_088767315.1, WP_088767237.1, WP_088768343.1, WP_088767730.1, WP_088767423.1, WP_088768374.1, WP_088768143.1, WP_088768477.1, WP_088769096.1, WP_088769295.1, WP_088767638.1, WP_088769190.1, WP_088767731.1, WP_088767947.1, WP_088768855.1, WP_088768555.1, WP_088768612.1, WP_058576106.1, WP_088768518.1, WP_088767518.1, WP_088768115.1, WP_088768646.1, WP_088768161.1, WP_088768291.1, WP_088768834.1, WP_088769319.1, WP_088768883.1, WP_088768880.1, WP_088767732.1, WP_088768397.1, WP_088767517.1, WP_088767462.1, WP_088767528.1, WP_088767328.1, WP_088767795.1, WP_088767341.1, WP_088768650.1, WP_088767895.1, WP_088767432.1, WP_088767307.1, WP_088768362.1, WP_088767830.1, WP_088768475.1, WP_088767428.1, WP_088767797.1, WP_088767355.1, WP_088767458.1, WP_088767324.1, WP_088769098.1, WP_088769116.1, WP_088767152.1, WP_088767854.1, WP_088767426.1, WP_088767438.1, WP_088767648.1, WP_088767586.1, WP_088768575.1, WP_088768506.1, WP_088768507.1, WP_088767591.1, WP_088768011.1, WP_088769385.1, WP_088768336.1, WP_088768337.1, WP_088767425.1, WP_088767375.1, WP_088767857.1, WP_088768532.1, WP_088769397.1, WP_088768497.1, WP_088769240.1, WP_088769282.1, WP_088768874.1, WP_088768857.1, WP_088768111.1, WP_088767327.1, WP_088767317.1, WP_088767424.1, WP_088768729.1, WP_088769033.1, WP_088767446.1, WP_088768364.1, WP_088768560.1, WP_088768755.1, WP_088767618.1, WP_088767323.1, WP_088769136.1, WP_088767434.1, WP_088768474.1, WP_088769089.1, WP_088768607.1, WP_053953707.1, WP_088768072.1, WP_088769218.1, WP_088769219.1, WP_088769220.1, WP_088769221.1, WP_088769224.1, WP_088769222.1, WP_088769349.1, WP_088767515.1, WP_088768346.1, WP_088767522.1, WP_088768345.1, WP_088768347.1, WP_088768348.1, WP_088768344.1, WP_088768399.1, WP_088767151.1, WP_088767376.1